Organism: Petunia axillaris
Source: MapMan bin assignment (PLAZA 5.0)

Flavonol synthase (1):
Peaxi162Scf00927g00035

MapMan bin: Secondary metabolism > phenolics > flavonoid biosynthesis > flavonols
Identifier: 9.2.2.6
Parent bin: Secondary metabolism > phenolics > flavonoid biosynthesis
Child terms with annotated genes: Secondary metabolism > phenolics > flavonoid biosynthesis > flavonols > flavonol synthase (1)
